AGORA2 Acidaminococcus massiliensis Marseille P2828: Histidine metabolism
Organism: Acidaminococcus massiliensis Marseille P2828
13 reactions and 18 genes.

- ATP + 5-Phospho-alpha-D-ribose 1-diphosphate => Diphosphate + 1-(5-Phosphoribosyl)-ATP in the cytosol. ATP phosphoribosyltransferase (EC 2.4.2.17), encoded by hisZ or hisG.
- H2O + 1-(5-Phosphoribosyl)-ATP => H+ + Diphosphate + 1-(5-Phosphoribosyl)-AMP in the cytosol. phosphoribosyl-ATP pyrophosphatase (EC 3.6.1.31), encoded by hisIE.
- H2O + 1-(5-Phosphoribosyl)-AMP => 1-(5-Phosphoribosyl)-5-[(5-phosphoribosylamino)methylideneamino]imidazole-4-carboxamide in the cytosol. phosphoribosyl-AMP cyclohydrolase (EC 3.5.4.19), encoded by hisIE.
- 1-(5-Phosphoribosyl)-5-[(5-phosphoribosylamino)methylideneamino]imidazole-4-carboxamide <=> 5-[(5-phospho-1-deoxyribulos-1-ylamino)methylideneamino]-1-(5-phosphoribosyl)imidazole-4-carboxamide in the cytosol. 1-(5-phosphoribosyl)-5-[(5-phosphoribosylamino)methylideneamino)imidazole-4-carboxamide isomerase (EC 5.3.1.16), encoded by hisA.
- L-glutamine + 5-[(5-phospho-1-deoxyribulos-1-ylamino)methylideneamino]-1-(5-phosphoribosyl)imidazole-4-carboxamide => 5-Amino-1-(5-Phospho-D-ribosyl)imidazole-4-carboxamide + D-erythro-1-(Imidazol-4-yl)glycerol 3-phosphate + L-glutamate + H+ in the cytosol. Imidazole-glycerol-3-phosphate synthase (EC 2.4.2.-), encoded by hisF or hisH.
- D-erythro-1-(Imidazol-4-yl)glycerol 3-phosphate => H2O + 3-(Imidazol-4-yl)-2-oxopropyl phosphate in the cytosol. imidazoleglycerol-phosphate dehydratase (EC 4.2.1.19), encoded by hisB.
- 2-Oxoglutarate + L-Histidinol phosphate <=> L-glutamate + 3-(Imidazol-4-yl)-2-oxopropyl phosphate in the cytosol. Histidinol-phosphate aminotransferase (EC 2.6.1.9), encoded by BQ2657_RS09945.
- H2O + L-Histidinol phosphate => L-Histidinol + phosphate in the cytosol. histidinol-phosphatase (EC 3.1.3.15), encoded by BQ2657_RS02035.
- L-Histidinol + NAD+ <=> H+ + L-Histidinal + NADH in the cytosol. L-histidinol:NAD+ oxidoreductase, encoded by hisD.
- H2O + L-Histidinal + NAD+ => 2 H+ + L-histidine + NADH in the cytosol. L-histidinal:NAD+ oxidoreductase, encoded by hisD.
- L-histidine => Ammonium + Urocanate in the cytosol. Histidase (EC 4.3.1.3), encoded by BQ2657_RS05200 or BQ2657_RS04370 or BQ2657_RS04390 or BQ2657_RS02890 or hutH or BQ2657_RS05170.
- H2O + Urocanate => 4-Imidazolone-5-propanoate in the cytosol. Urocanase (EC 4.2.1.49), encoded by BQ2657_RS04460.
- 4-Imidazolone-5-propanoate + H2O => N-Formimidoyl-L-glutamate + H+ in the cytosol. Imidazolonepropionase (EC 3.5.2.7), encoded by hutI.